Organism: Saccharum spontaneum
Source: MapMan bin assignment (PLAZA 5.0)

Genes assigned to this bin (5):
Sspon.01G0021670-1A, Sspon.01G0037690-1B, Sspon.05G0006210-1A, Sspon.05G0006210-2B, Sspon.05G0006210-4D

MapMan bin: Vesicle trafficking > endocytic trafficking > ESCRT-mediated sorting > ESCRT-I complex > auxiliary VPS23-interacting component SH3P2
Identifier: 22.4.1.1.4
Parent bin: Vesicle trafficking > endocytic trafficking > ESCRT-mediated sorting > ESCRT-I complex
